Protein biosynthesis > organelle machinery > mitochondrial ribosome > large ribosomal subunit proteome > component mtRPL11
Glycine max, MapMan bin assignment (PLAZA 5.0)

Identifier: 17.7.1.1.11
Parent bin: Protein biosynthesis > organelle machinery > mitochondrial ribosome > large ribosomal subunit proteome

Genes assigned to this bin (2):
- LOC100810898 (50S ribosomal protein L11)
- LOC100795096 (50S ribosomal protein L11)
